Organism: Schleiferilactobacillus shenzhenensis LY-73. Proteins placed by automatic annotation (unreviewed entries).

Sub-pathway: L-tryptophan from chorismate
Step 5 of 5: tryptophan synthase (EC 4.2.1.20). Genes: L248_1211 (U4TPF5), trpB (L248_1210, U4TW97)
  (1S,2R)-1-C-(indol-3-yl)glycerol 3-phosphate + L-serine = D-glyceraldehyde 3-phosphate + L-tryptophan + H2O [RHEA:10532]

Pathway: L-tryptophan biosynthesis (amino-acid biosynthesis) in Schleiferilactobacillus shenzhenensis LY-73.
